Organism: Aureispira CCB-E, genome GCF_031326345.1 (Bacteroidota); 2 of 2 orthologous groups of one pathway present.

- AdhE, Succinate-semialdehyde dehydrogenase (COG1012; EC 1.2.1.16): QP953_RS00645 (WP_052595637.1, 509 aa), QP953_RS10390 (WP_309554931.1, 543 aa), QP953_RS12420 (WP_309555301.1, 480 aa), QP953_RS15345 (WP_052593032.1, 471 aa), QP953_RS18295 (WP_309552274.1, 795 aa), QP953_RS21380 (WP_309552910.1, 691 aa), QP953_RS23310 (WP_309553122.1, 458 aa)
  (1) succinate semialdehyde + NADP(+) + H2O = succinate + NADPH + 2 H(+). (2) succinate semialdehyde + NAD(+) + H2O = succinate + NADH + 2 H(+)
- PutA, Proline dehydrogenase (COG0506; EC 1.5.5.2): QP953_RS28240 (WP_052596869.1, 390 aa)
  L-proline + a quinone = (S)-1-pyrroline-5-carboxylate + a quinol + H(+)

Pathway or system: Proline degradation.
